Organism: Phyllostachys edulis
Source: MapMan bin assignment (PLAZA 5.0)

Genes assigned to this bin (3):
- PH02Gene45883
- PH02Gene25316
- PH02Gene48936

MapMan bin: Lipid metabolism > fatty acid biosynthesis > acetyl-CoA generation > plastidial pyruvate dehydrogenase complex > dihydrolipoamide dehydrogenase component E3
Identifier: 5.1.2.2.3
Parent bin: Lipid metabolism > fatty acid biosynthesis > acetyl-CoA generation > plastidial pyruvate dehydrogenase complex
